A KEGG organism pathway
Organism: Polistes fuscatus (common paper wasp) (Eukaryotes > Animals > Insects > Hymenoptera)
The steps and any description are KEGG's general ones. This genome's genes are matched to them by orthology.

Reactions
Lactosylceramide => Globotriaosylceramide. UDP-D-galactose + Lactosylceramide <=> UDP + Globotriaosylceramide (R05960, EC 2.4.1.228). Catalysed by lactosylceramide 4-alpha-galactosyltransferase: 122518159.
Globoside => Globotriaosylceramide. H2O + Globoside <=> N-Acetyl-D-galactosamine + Globotriaosylceramide (R05963, EC 3.2.1.52). Catalysed by hexosaminidase: 122514503, Hexo1 (122526145).
Galactosylgloboside => Globo-H. GDP-L-fucose + Galactosylgloboside <=> GDP + Globo-H (R05968, EC 2.4.1.69). Catalysed by galactoside 2-L-fucosyltransferase 1/2: 122518204.
Forssman antigen => Globoside. H2O + Forssman antigen <=> N-Acetyl-D-galactosamine + Globoside (R05966, EC 3.2.1.49). Catalysed by alpha-N-acetylgalactosaminidase: 122520278.
Globoside => IV4-alpha-Gal-Gb4Cer. UDP-D-galactose + Globoside <=> UDP + IV4-alpha-Gal-Gb4Cer (R11376, EC 2.4.1.228). Catalysed by lactosylceramide 4-alpha-galactosyltransferase: 122518159.
NORint => NOR2 antigen. UDP-D-galactose + NORint <=> UDP + NOR2 antigen (R11377, EC 2.4.1.228). Catalysed by lactosylceramide 4-alpha-galactosyltransferase: 122518159.

This pathway is Glycosphingolipid biosynthesis - globo and isoglobo series - Polistes fuscatus (common paper wasp).
KEGG pathway pfuc00603
Class: Metabolism > Glycan biosynthesis and metabolism
